Organism: Amphiplicatus metriothermophilus. Proteins placed by automatic annotation (unreviewed entries).

Sub-pathway: AMP from ADP
Step 1 of 1: adenylate kinase (EC 2.7.4.3). Genes: adk (SAMN06297382_1314, A0A239PQU5)
  AMP + ATP = 2 ADP [RHEA:12973]

Sub-pathway: AMP from adenine
Step 1 of 1: adenine phosphoribosyltransferase (EC 2.4.2.7). Genes: apt (SAMN06297382_1632, A0A239PSG3)
  AMP + diphosphate = 5-phospho-alpha-D-ribose 1-diphosphate + adenine [RHEA:16609]

Pathway: AMP biosynthesis via salvage pathway (purine metabolism) in Amphiplicatus metriothermophilus.
